Fatty acid beta-oxidation in Microterricola gilva

Class: Lipid metabolism. Proteins placed by automatic annotation (unreviewed entries).

Member: 3-hydroxyacyl-CoA dehydrogenase (EC 1.1.1.35). Genes: EV379_1292 (A0A4Q8AKP6)
  a (3S)-3-hydroxyacyl-CoA + NAD(+) = a 3-oxoacyl-CoA + NADH + H(+) [RHEA:22432]
